Glycerol degradation via glycerol kinase pathway in Cystobacter ferrugineus

Class: Polyol metabolism. Proteins placed by automatic annotation (unreviewed entries).

Sub-pathway: sn-glycerol 3-phosphate from glycerol
Step 1 of 1: glycerol kinase (EC 2.7.1.30). Genes: glpK (BON30_03060, A0A1L9BIX6)
  glycerol + ATP = sn-glycerol 3-phosphate + ADP + H(+) [RHEA:21644]
